Glycogen biosynthesis in Metarhizium album ARSEF 1941

Class: Glycan biosynthesis. Proteins placed by automatic annotation (unreviewed entries).

Member: glycogen(starch) synthase (EC 2.4.1.11). Genes: MAM_00527 (A0A0B2X893)
  [(1->4)-alpha-D-glucosyl](n) + UDP-alpha-D-glucose = [(1->4)-alpha-D-glucosyl](n+1) + UDP + H(+) [RHEA:18549]
Other members. Genes: MAM_04210 (A0A0B2WP54)
